# Cell wall organisation > cutin and suberin > cuticular lipid formation > monoacylglyceryl ester monomer biosynthesis

Organism: Tarenaya hassleriana
Source: MapMan bin assignment (PLAZA 5.0)

Cell wall organisation > cutin and suberin > cuticular lipid formation > monoacylglyceryl ester monomer biosynthesis > cutin sn-glycerol-3-phosphate acyltransferase (3):
- THA.LOC104801404
- THA.LOC104806599
- THA.LOC104823385

Cell wall organisation > cutin and suberin > cuticular lipid formation > monoacylglyceryl ester monomer biosynthesis > suberin sn-glycerol-3-phosphate acyltransferase (2):
THA.LOC104823129 THA.LOC104826829

Identifier: 21.9.1.5
Parent bin: Cell wall organisation > cutin and suberin > cuticular lipid formation
Child terms with annotated genes: Cell wall organisation > cutin and suberin > cuticular lipid formation > monoacylglyceryl ester monomer biosynthesis > cutin sn-glycerol-3-phosphate acyltransferase (3); Cell wall organisation > cutin and suberin > cuticular lipid formation > monoacylglyceryl ester monomer biosynthesis > suberin sn-glycerol-3-phosphate acyltransferase (2)
